Organism: Eoetvoesiella caeni. Proteins placed by automatic annotation (unreviewed entries).

Sub-pathway: D-glycero-alpha-D-manno-heptose 7-phosphate and D-glycero-beta-D-manno-heptose 7-phosphate from sedoheptulose 7-phosphate
Step 1 of 1: D-sedoheptulose-7-phosphate isomerase (EC 5.3.1.28). Genes: gmhA (DFR37_107143, A0A366H9R3)
  2 D-sedoheptulose 7-phosphate = D-glycero-alpha-D-manno-heptose 7-phosphate + D-glycero-beta-D-manno-heptose 7-phosphate [RHEA:27489]

Pathway: D-glycero-D-manno-heptose 7-phosphate biosynthesis (carbohydrate biosynthesis) in Eoetvoesiella caeni.
